Organism: Chenopodium quinoa
Source: MapMan bin assignment (PLAZA 5.0)

Kinase component ATG1 (6):
AUR62043662, LOC110714588, AUR62025776, LOC110731666, LOC110682028, AUR62017926

Accessory component ATG13 (4):
AUR62017927, AUR62028120, LOC110682027, LOC110727238

Multifunctional scaffold component ATG11 (2):
LOC110721898, LOC110715821

Accessory component ATG101 (3):
- LOC110717621 (autophagy-related protein 101-like)
- AUR62028910
- AUR62003832

MapMan bin: Protein homeostasis > autophagy > initiation complex
Identifier: 19.3.1
Parent bin: Protein homeostasis > autophagy
Child terms with annotated genes: Protein homeostasis > autophagy > initiation complex > kinase component ATG1 (6); Protein homeostasis > autophagy > initiation complex > accessory component ATG13 (4); Protein homeostasis > autophagy > initiation complex > multifunctional scaffold component ATG11 (2); Protein homeostasis > autophagy > initiation complex > accessory component ATG101 (3)
